Glycerol fermentation in Pyricularia grisea

Class: Polyol metabolism. Proteins placed by automatic annotation (unreviewed entries).

Sub-pathway: glycerone phosphate from glycerol (oxidative route)
Step 2 of 2: glycerone kinase (EC 2.7.1.29); triokinase (EC 2.7.1.28). Genes: PgNI_10247 (A0A6P8AYI6), PgNI_06903 (A0A6P8B3C7)
  dihydroxyacetone + ATP = dihydroxyacetone phosphate + ADP + H(+) [RHEA:15773]
  D-glyceraldehyde + ATP = D-glyceraldehyde 3-phosphate + ADP + H(+) [RHEA:13941]
